EMBL GEMs Peptoniphilus urinimassiliensis Marseille P3195, a genome-scale metabolic model of Peptoniphilus urinimassiliensis Marseille P3195: subsystems with one or two reactions
The model file names no subsystems; reactions are grouped by the subsystem or pathway that their identifiers have in BiGG, VMH, KEGG or MetaCyc, so a group may be only a fragment of its pathway.

Aromatic Compounds Degradation, B Ketoadipate pathway
- Succinyl-CoA + 3-Oxoadipate → 3-Oxoadipyl-CoA + Succinate in the cytosol. 3-oxoadipate CoA-transferase (EC 2.8.3.6), no gene assigned.

Benzoate degradation
- Coenzyme A + 3-Oxoadipyl-CoA → Acetyl-CoA + Succinyl-CoA in the cytosol. 3-oxoadipyl-CoA thiolase (EC 2.3.1.174), encoded by WP_077074374.1.

Aminosugars metabolism
- N-Acetyl-D-glucosamine 6-phosphate ⇌ N-Acetyl-D-glucosamine 1-phosphate in the cytosol. Phosphoacetylglucosamine mutase (EC 5.4.2.3), no gene assigned.

Fatty Acid Degradation
- Crotonoyl-CoA + H+ + Nicotinamide adenine dinucleotide - reduced → Butanoyl-CoA + Nicotinamide adenine dinucleotide in the cytosol. Acyl-CoA dehydrogenase (butanoyl-CoA) (EC 1.3.99.2), encoded by WP_077074701.1 or WP_077075667.1.
- H+ + Trans-Hex-2-enoyl-CoA + Nicotinamide adenine dinucleotide - reduced → Hexanoyl-CoA (n-C6:0CoA) + Nicotinamide adenine dinucleotide in the cytosol. Acyl-CoA dehydrogenase (hexanoyl-CoA) (EC 1.3.1.44), encoded by WP_077074701.1 or WP_077075667.1.

Nucleotides
- DAMP + DATP ⇌ 2 DADP in the cytosol. Adenylate kinase (d form), encoded by WP_077075571.1.
- CTP + DCMP ⇌ CDP + DCDP in the cytosol. Adenylate kinase, no gene assigned.

Thiamine metabolism
- 5-amino-1-(5-phospho-D-ribosyl)imidazole + 2 H+ → 4-Amino-5-hydroxymethyl-2-methylpyrimidine + Glycolaldehyde + Phosphate in the cytosol. 4 amino 5 hydroxymethyl 2 methylpyrimidine synthetase, encoded by WP_077074925.1.
- H2O + Thiamin → 4-Amino-5-hydroxymethyl-2-methylpyrimidine + 4-Methyl-5-(2-hydroxyethyl)-thiazole + H+ in the cytosol. Thiaminase (EC 3.5.99.2), no gene assigned.

Purine metabolism
- 5-Amino-1-(5-Phospho-D-ribosyl)imidazole-4-carboxamide + ATP + Formate → ADP + 5-Formamido-1-(5-phospho-D-ribosyl)imidazole-4-carboxamide + Phosphate in the cytosol. AICART2 (EC 6.3.4.23), no gene assigned.

IMP Biosynthesis
- 5-amino-1-(5-phospho-D-ribosyl)imidazole + CO2 ⇌ 5-amino-1-(5-phospho-D-ribosyl)imidazole-4-carboxylate + H+ in the cytosol. Phosphoribosylaminoimidazole carboxylase (EC 4.1.1.21), encoded by WP_077075237.1.

Glycerolipid metabolism
- D-Glyceraldehyde + H+ + Nicotinamide adenine dinucleotide phosphate - reduced → Glycerol + Nicotinamide adenine dinucleotide phosphate in the cytosol. Alcohol dehydrogenase  glycerol  NADP (EC 1.1.1.72), encoded by WP_077075297.1.
- D-Glyceraldehyde + H2O + Nicotinamide adenine dinucleotide → (R)-Glycerate + 2 H+ + Nicotinamide adenine dinucleotide - reduced in the cytosol. D-Glyceraldehyde dehydrogenase (EC 1.2.1.3), encoded by WP_077074461.1.

Tryptophan metabolism
- H2O + Nicotinamide adenine dinucleotide + Indole 3 acetaldehyde → 2 H+ + Nicotinamide adenine dinucleotide - reduced + Indole 3 acetate in the cytosol. Aldehyde dehydrogenase (indole-3-acetaldehyde, NAD) (EC 1.2.1.3), encoded by WP_077074461.1.
- 2-Oxoglutarate + L-Tryptophan ⇌ L-Glutamate + Indolepyruvate in the cytosol. Tryptophan transaminase (EC 2.6.1.27), encoded by WP_077074410.1 or WP_077075626.1.

ATP-driven transport
- ATP [cytosol] + H2O [cytosol] + L-Arginine [extracellular space] → ADP [cytosol] + L-Arginine [cytosol] + H+ [cytosol] + Phosphate [cytosol]. L-arginine transport via ABC system (EC 3.6.3.21), encoded by WP_077074188.1 and WP_077074581.1 and WP_083703326.1.

Urea cycle/amino group metabolism
- L-Arginine + H2O → Ornithine + Urea in the cytosol. Arginase (EC 3.5.3.1), no gene assigned.

Aromatic Compound degradation
- Coenzyme A + 4 H+ + O-Succinylbenzoyl-CoA ⇌ Succinyl-CoA + Benzoyl-CoA in the cytosol. Benzoylsuccinyl-CoA thiolase, no gene assigned.
- 4 H+ + Succinyl-CoA + Benzoate ⇌ Succinate + Benzoyl-CoA in the cytosol. Succinyl:benzoate CoA transferase, no gene assigned.

Alternate Carbon and Nitrogen source, Amines and Polyamines Metabolism
- H2O + Choline sulfate → Choline + H+ + Sulfate in the cytosol. CHOLINE-SULFATASE-RXN (EC 3.1.6.6), no gene assigned.

Secondary transporters
- 2-Dehydro-3-deoxy-D-gluconate [extracellular space] + H+ [extracellular space] ⇌ 2-Dehydro-3-deoxy-D-gluconate [cytosol] + H+ [cytosol]. 2-dehydro-3-deoxy-D-gluconate transport via proton symport, reversible, encoded by WP_077074779.1.

Fructose and mannose metabolism
- D-Fructose 1-phosphate ⇌ Dihydroxyacetone phosphate + D-Glyceraldehyde in the cytosol. D Fructose 1 phosphate D glyceraldehyde 3 phosphate lyase (EC 4.1.2.13), encoded by WP_077075160.1.

Phosphate and sulfur
- Methanesulfonate + O2 + Flavin mononucleotide reduced → Formaldehyde + FMN + H+ + H2O + Sulfite in the cytosol. FmnRD dependent monooxygenase  methanesulfonate, no gene assigned.
- 4 H+ + 3 Nicotinamide adenine dinucleotide phosphate - reduced + Sulfite → 3 H2O + Hydrogen sulfide + 3 Nicotinamide adenine dinucleotide phosphate in the cytosol. Sulfite reductase  NADPH2 (EC 1.8.1.2), no gene assigned.

Energy Metabolism
- 2 Fe3+ [extracellular space] + Ubiquinol [cytosol] → 2 Fe2+ [extracellular space] + 2 H+ [extracellular space] + Ubiquinone [cytosol]. Quinon:iron(III) oxidoreductase, no gene assigned.
- 3 H+ [cytosol] + Nicotinamide adenine dinucleotide - reduced [cytosol] + Ubiquinone [cytosol] → Nicotinamide adenine dinucleotide [cytosol] + 2 H+ [extracellular space] + Ubiquinol [cytosol]. NADH dehydrogenase, encoded by WP_077074507.1.

Membrane bioenergetics
- FMN + H+ + Nicotinamide adenine dinucleotide phosphate - reduced → Nicotinamide adenine dinucleotide phosphate + Flavin mononucleotide reduced in the cytosol. FMN reductase  NADPH dependent, encoded by WP_077074536.1.

Glycine, serine and threonine metabolism
- Glycine + H+ + Lipoylprotein → CO2 + S Aminomethyldihydrolipoylprotein in the cytosol. Glycine-cleavage complex (EC 1.4.4.2), no gene assigned.

One carbon pool by folate
- 5,6,7,8-Tetrahydrofolate + S Aminomethyldihydrolipoylprotein → 5,10-Methylenetetrahydrofolate + Ammonium + Dihydrolipolprotein in the cytosol. Glycine cleavage complex (EC 2.1.2.10), no gene assigned.

Nitrogen metabolism
- L-Glutamate + H2O + Nicotinamide adenine dinucleotide ⇌ 2-Oxoglutarate + 2 H+ + Nicotinamide adenine dinucleotide - reduced + Ammonia in the cytosol. Glutamate dehydrogenase (NAD) (EC 1.4.1.3), no gene assigned.

Glutathione metabolism
- 2 Reduced glutathione + Hydrogen peroxide → Oxidized glutathione + 2 H2O in the cytosol. Glutathione peridoxase (EC 1.11.1.9), encoded by WP_077075592.1.

Nitrite metabolism
- 2 H+ + Nicotinamide adenine dinucleotide - reduced + Hydroxylamine → H2O + Nicotinamide adenine dinucleotide + Ammonium in the cytosol. Hydroxylamine reductase (EC 1.7.99.1), encoded by WP_077075642.1.
- Nitrate + Reduced thioredoxin → H2O + Nitrite + Oxidized thioredoxin in the cytosol. NTRARz, encoded by WP_077074351.1.

Citrate cycle (TCA cycle)
- Isocitrate + Nicotinamide adenine dinucleotide ⇌ 2-Oxoglutarate + CO2 + Nicotinamide adenine dinucleotide - reduced in the cytosol. Isocitrate dehydrogenase (NAD) (EC 1.1.1.41), encoded by WP_077074347.1.

Valine, leucine, and isoleucine metabolism
- 2-Oxoglutarate + L-Isoleucine ⇌ (S)-3-Methyl-2-oxopentanoate + L-Glutamate in the cytosol. Isoleucine transaminase (EC 2.6.1.42), no gene assigned.
- 2-Oxoglutarate + L-Valine ⇌ 3-Methyl-2-oxobutanoate + L-Glutamate in the cytosol. Valine transaminase (EC 2.6.1.6), no gene assigned.

Carbohydrates and related molecules
- 2-Methylcitrate ⇌ Methylisocitrate in the cytosol. Methyl cis aconitase, no gene assigned.

Wood Ljungadhl Pathway
- H+ + 5,10-Methylenetetrahydrofolate + 2 Nicotinamide adenine dinucleotide - reduced + Ferredoxin (oxidized form 4:2) ⇌ 5-Methyltetrahydrofolate + 2 Nicotinamide adenine dinucleotide + Ferredoxin (reduced form 4:2) in the cytosol. 5,10-methylenetetrahydrofolate reductase (Ferredoxin) Electron bifurcating, no gene assigned.

Redox Metabolism
- Nicotinamide adenine dinucleotide phosphate + 2 Mycothiol (reduced) ⇌ H+ + Nicotinamide adenine dinucleotide phosphate - reduced + Mycothiol (oxidized - dimer) in the cytosol. MYCTR, no gene assigned.
- Oxidized glutathione + 2 Mycothiol (reduced) ⇌ 2 Reduced glutathione + Mycothiol (oxidized - dimer) in the cytosol. MYCTR2, no gene assigned.

Nicotinate and nicotinamide metabolism
- H+ + Nicotinate + 5-Phospho-alpha-D-ribose 1-diphosphate → Nicotinate D-ribonucleotide + Diphosphate in the cytosol. NAPRTase (EC 2.4.2.11), encoded by WP_077074824.1.

Other
- H+ + Ammonia ⇌ Ammonium in the cytosol. Ammomnium proton dissociation, spontaneous (no gene).

Biomass and maintenance functions
- ATP + H2O → ADP + H+ + Phosphate in the cytosol. Nucleoside-triphosphatase (ATP) (EC 3.6.4.9), encoded by WP_077075222.1 or WP_077075389.1 or WP_077075430.1.
- ATP + H2O → ADP + H+ + Phosphate in the cytosol. ATP maintenance requirement (EC 3.6.1.15, 3.6.1.3, 3.6.1.5), spontaneous (no gene).

Nitrate Reduction Pathway
- 5 H+ + Nitrite + 2 Ferredoxin (reduced form 4:2) → H2O + 2 Ferredoxin (oxidized form 4:2) + Hydroxylamine in the cytosol. Nitrite Reductase (hydroxylamine forming), encoded by WP_077074313.1 and WP_077074314.1 and WP_083703339.1.

Central Metabolism
- Acetoacetate + Succinyl-CoA → Acetoacetyl-CoA + Succinate in the cytosol. 3-oxoacid CoA-transferase (Succinyl-CoA: acetoacetate) (EC 2.8.3.5), encoded by WP_077074937.1.

TCA cycle
- ATP + Bicarbonate + Pyruvate → ADP + H+ + Oxaloacetate + Phosphate in the cytosol. Pyruvate carboxylase (EC 6.4.1.1), encoded by WP_077075342.1.

Anaplerotic Reactions
- H2O + Diphosphate → H+ + 2 Phosphate in the cytosol. Inorganic diphosphatase (EC 3.6.1.1), encoded by WP_077074565.1 or WP_077074704.1 or WP_077074826.1.
- H2O + Inorganic triphosphate → H+ + Phosphate + Diphosphate in the cytosol. Inorganic triphosphatase (EC 3.6.1.25), encoded by WP_077074565.1 or WP_077074826.1.

Propanoate metabolism
- ATP + Bicarbonate + Propanoyl-CoA → ADP + H+ + (S)-Methylmalonyl-CoA + Phosphate in the cytosol. Propionyl-CoA carboxylase (EC 6.4.1.3), encoded by WP_083703456.1.

Respiration
- ATP + Diphosphate → ADP + Inorganic triphosphate in the cytosol. Polyphosphate kinase, encoded by WP_077074827.1 or WP_077075711.1.
- ATP + Phosphate → ADP + Diphosphate in the cytosol. Polyphosphate kinase, encoded by WP_077075711.1.

Histidine metabolism
- ATP + Alpha-D-Ribose 5-phosphate ⇌ AMP + H+ + 5-Phospho-alpha-D-ribose 1-diphosphate in the cytosol. Phosphoribosylpyrophosphate synthetase (EC 2.7.6.1), encoded by WP_077075467.1.

Vitamin B6 metabolism
- O2 + Pyridoxine → Hydrogen peroxide + Pyridoxal in the cytosol. Pyridoxine oxidase (EC 1.4.3.5), no gene assigned.

Galactose metabolism
- H2O + Raffinose → D-Galactose + Sucrose in the cytosol. Raffinose galactohydrolase (EC 3.2.1.22), no gene assigned.

Pentose and glucuronate interconversions
- H+ [extracellular space] + Ribitol [extracellular space] → H+ [cytosol] + Ribitol [cytosol]. Ribitol transport in via proton symporter, no gene assigned.
- Nicotinamide adenine dinucleotide + Ribitol ⇌ H+ + Nicotinamide adenine dinucleotide - reduced + D-Ribulose in the cytosol. Ribitol dehydrogenase (EC 1.1.1.56), no gene assigned.

Glyoxylate and dicarboxylate metabolism
- Glyoxylate + L-Serine ⇌ Glycine + Hydroxypyruvate in the cytosol. Serine-glyoxilate aminotransferase (EC 2.6.1.45), no gene assigned.

Glycine, serine, alanine, and threonine metabolism
- L-Allo-threonine → Acetaldehyde + Glycine in the cytosol. L-allo-Threonine Aldolase (EC 4.1.2.5), encoded by WP_077075088.1.
- L-Threonine → Acetaldehyde + Glycine in the cytosol. Threonine aldolase (EC 4.1.2.5), encoded by WP_077074631.1 or WP_077075088.1.

Aminosugar metabolism
- H2O + UDP-N-acetyl-D-glucosamine → N-Acetyl-D-mannosamine + H+ + UDP in the cytosol. UDP-N-acetyl-D-glucosamine 2-epimerase (Hydrolysis) (EC 5.1.3.7), encoded by WP_077075692.1.